A KEGG organism pathway
Organism: Paenibacillus albicereus (Prokaryotes > Bacteria > Bacilli > Paenibacillus)
Projected from a reference pathway through KEGG orthologs, so not all of it need apply to this organism.

## Reactions
  1D-myo-Inositol 3-phosphate => myo-Inositol. 1D-myo-Inositol 3-phosphate + H2O <=> myo-Inositol + Orthophosphate (R01187, EC 3.1.3.25). Catalysed by myo-inositol-1(or 4)-monophosphatase: HGI30_19360, HGI30_20295.
  Inositol 1-phosphate => myo-Inositol. Inositol 1-phosphate + H2O <=> myo-Inositol + Orthophosphate (R01185, EC 3.1.3.25). Catalysed by myo-inositol-1(or 4)-monophosphatase: HGI30_19360, HGI30_20295.
  Glycerone phosphate => D-Glyceraldehyde 3-phosphate. D-Glyceraldehyde 3-phosphate <=> Glycerone phosphate (R01015, EC 5.3.1.1). Catalysed by triosephosphate isomerase (TIM): HGI30_01480.
  myo-Inositol 4-phosphate => myo-Inositol. myo-Inositol 4-phosphate + H2O <=> myo-Inositol + Orthophosphate (R01186, EC 3.1.3.25). Catalysed by myo-inositol-1(or 4)-monophosphatase: HGI30_19360, HGI30_20295.
  scyllo-Inositol <=> 2,4,6/3,5-Pentahydroxycyclohexanone. scyllo-Inositol + NADP+ <=> 2,4,6/3,5-Pentahydroxycyclohexanone + NADPH + H+ (R09954, EC 1.1.1.-). Catalysed by scyllo-inositol 2-dehydrogenase (NADP+): HGI30_13390.

The pathway described above: Inositol phosphate metabolism - Paenibacillus albicereus
KEGG pathway palr00562
Class: Metabolism > Carbohydrate metabolism
